A KEGG organism pathway
Organism: Cylindrospermopsis curvispora (Prokaryotes > Bacteria > Cyanobacteriota > Raphidiopsis)
Derived from the reference map by orthology, which does not show that the pathway is active here.

Reactions
  Phenylpyruvate <=> L-Phenylalanine. L-Phenylalanine + 2-Oxoglutarate <=> Phenylpyruvate + L-Glutamate (R00694, EC 2.6.1.1, 2.6.1.9). Catalysed by aspartate aminotransferase: IAR63_11165; histidinol-phosphate aminotransferase: IAR63_08745.
  Phenylpyruvate => 2-Hydroxyphenylacetate. Phenylpyruvate + Oxygen <=> 2-Hydroxyphenylacetate + CO2 (R01372, EC 1.13.11.27). Catalysed by 4-hydroxyphenylpyruvate dioxygenase: hppD (IAR63_11215).
  2-Phenylacetamide => Phenylacetic acid. 2-Phenylacetamide + H2O <=> Phenylacetic acid + Ammonia (R02540, EC 3.5.1.4). Catalysed by amidase: IAR63_04385.

Compounds on the reference map, across all species
Pyruvate; Acetyl-CoA; Succinate; L-Phenylalanine; L-Tyrosine; Acetaldehyde; Succinyl-CoA; Fumarate; Phenylpyruvate; trans-Cinnamate; Benzoyl-CoA; Phenylacetyl-CoA; 2-Hydroxy-2,4-pentadienoate; Phenylacetaldehyde; 4-Hydroxyphenylacetate; 3-(2-Hydroxyphenyl)propanoate; trans-2-Hydroxycinnamate; alpha-Oxo-benzeneacetic acid; 3-Oxoadipyl-CoA; D-Phenylalanine; 2-Phenylacetamide; 2-Hydroxy-3-phenylpropenoate; N-Acetyl-L-phenylalanine; 4-Hydroxy-2-oxopentanoate; 3-(2,3-Dihydroxyphenyl)propanoate; Phenylacetylglutamine; 2-Hydroxy-6-oxonona-2,4-diene-1,9-dioate; Phenethylamine; 3-Hydroxyphenylacetate; Phenylacetylglycine; Phenyllactate; Phenylpropanoate; 2-Hydroxyphenylacetate; Phenylethyl alcohol; 2,6-Dihydroxyphenylacetate; Phenylacetic acid; 3-(3-Hydroxyphenyl)propanoic acid; cis-3-(Carboxy-ethyl)-3,5-cyclo-hexadiene-1,2-diol; trans-3-Hydroxycinnamate; cis-3-(3-Carboxyethenyl)-3,5-cyclohexadiene-1,2-diol; trans-2,3-Dihydroxycinnamate; 2-Hydroxy-6-ketononatrienedioate; 5-Carboxy-2-pentenoyl-CoA; (3S)-3-Hydroxyadipyl-CoA; Phenylglyoxylyl-CoA; 3-Oxo-5,6-dehydrosuberyl-CoA; 3-Oxo-5,6-dehydrosuberyl-CoA semialdehyde; 2-Oxepin-2(3H)-ylideneacetyl-CoA; 2-(1,2-Epoxy-1,2-dihydrophenyl)acetyl-CoA; Polyporic acid

Name of this pathway: Phenylalanine metabolism - Cylindrospermopsis curvispora
KEGG pathway ccur00360
Class: Metabolism > Amino acid metabolism

Related pathways
  Glycolysis / Gluconeogenesis; Citrate cycle (TCA cycle); Tyrosine metabolism; Phenylalanine, tyrosine and tryptophan biosynthesis; Styrene degradation
